Organism: Thermothielavioides terrestris NRRL 8126. Proteins placed by automatic annotation (unreviewed entries).

Sub-pathway: succinate from succinyl-CoA (ligase route)
Step 1 of 1: succinate--CoA ligase (ADP-forming) (EC 6.2.1.5). Genes: THITE_2108018 (G2QWV8), THITE_2123869 (G2RI12)
  succinate + ATP + CoA = succinyl-CoA + ADP + phosphate [RHEA:17661]

Sub-pathway: fumarate from succinate (eukaryal route)
Step 1 of 1: succinate dehydrogenase (EC 1.3.5.1). Genes: THITE_61645 (G2REZ3), THITE_2122016 (G2RFL3)
  a quinone + succinate = fumarate + a quinol [RHEA:40523]

Pathway: tricarboxylic acid cycle (carbohydrate metabolism) in Thermothielavioides terrestris NRRL 8126.
